Tyrosine metabolism - Marivirga salinarum
KEGG pathway msaa00350
Organism: Marivirga salinarum (Prokaryotes > Bacteria > Bacteroidota > Marivirga)
Projected from a reference pathway through KEGG orthologs, so not all of it need apply to this organism.
Only part of this genome's gene assignments is listed here.
Class: Metabolism > Amino acid metabolism

Reactions:
- L-Tyrosine <=> 3-(4-Hydroxyphenyl)pyruvate. L-Tyrosine + 2-Oxoglutarate <=> 3-(4-Hydroxyphenyl)pyruvate + L-Glutamate (R00734, EC 2.6.1.1, 2.6.1.9). Catalysed by aspartate aminotransferase: QYS49_00390; histidinol-phosphate aminotransferase: hisC (QYS49_36050).
- Homogentisate => 4-Maleylacetoacetate. Homogentisate + Oxygen <=> 4-Maleylacetoacetate (R02519, EC 1.13.11.5). Catalysed by homogentisate 1,2-dioxygenase: QYS49_24830.
- 4-Fumarylacetoacetate => Acetoacetate + Fumarate. Acetoacetate + Fumarate <=> 4-Fumarylacetoacetate + H2O (R01364, EC 3.7.1.2). Catalysed by fumarylacetoacetase: fahA (QYS49_17870).
